Gluconeogenesis in Moorena producens PAL-8-15-08-1

Genome GCF_001767235.1 (Cyanobacteriota); 3 of 6 orthologous groups present.

- PpsA, Phosphoenolpyruvate synthase/pyruvate phosphate dikinase (COG0574; EC 2.7.9.1;EC 2.7.9.2): BJP34_RS00290 (WP_070390600.1, 799 aa), BJP34_RS22705 (WP_229423972.1, 882 aa), BJP34_RS30880 (WP_070395646.1, 969 aa), BJP34_RS32515 (WP_070395902.1, 842 aa)
  pyruvate + phosphate + ATP = phosphoenolpyruvate + AMP + diphosphate + H(+); pyruvate + ATP + H2O = phosphoenolpyruvate + AMP + phosphate + 2 H(+)
- Fbp, Fructose-1,6-bisphosphatase (COG0158; EC 3.1.3.11): BJP34_RS26250 (WP_070394883.1, 359 aa)
  beta-D-fructose 1,6-bisphosphate + H2O = beta-D-fructose 6-phosphate + phosphate
- SuhB, Archaeal fructose-1,6-bisphosphatase (COG0483; EC 3.1.3.11): BJP34_RS05230 (WP_070391435.1, 273 aa), BJP34_RS34115 (WP_070396170.1, 280 aa)
  beta-D-fructose 1,6-bisphosphate + H2O = beta-D-fructose 6-phosphate + phosphate
Not found in this genome: PckA (COG1866), PckG (COG1274), FbpC (COG3855)
